Glycogen biosynthesis in Bergeriella denitrificans

Class: Glycan biosynthesis. Proteins placed by automatic annotation (unreviewed entries).

Other members. Genes: glgB (NCTC10295_00504, A0A378UGW3)
